MapMan bin: Cell cycle organisation > DNA replication > initiation > GINS DNA replication fork maintenance complex
Species: Solanum tuberosum
Database: MapMan bin assignment (PLAZA 5.0)
Identifier: 13.2.2.5
Parent bin: Cell cycle organisation > DNA replication > initiation
Child terms with annotated genes: Cell cycle organisation > DNA replication > initiation > GINS DNA replication fork maintenance complex > component PSF1 (1); Cell cycle organisation > DNA replication > initiation > GINS DNA replication fork maintenance complex > component PSF2 (1); Cell cycle organisation > DNA replication > initiation > GINS DNA replication fork maintenance complex > component PSF3 (1); Cell cycle organisation > DNA replication > initiation > GINS DNA replication fork maintenance complex > component SLD5 (1)

Cell cycle organisation > DNA replication > initiation > GINS DNA replication fork maintenance complex > component PSF1 (1):
LOC102581524

Cell cycle organisation > DNA replication > initiation > GINS DNA replication fork maintenance complex > component PSF2 (1):
- LOC102583513 (DNA replication complex GINS protein PSF2)

Cell cycle organisation > DNA replication > initiation > GINS DNA replication fork maintenance complex > component PSF3 (1):
LOC102595186

Cell cycle organisation > DNA replication > initiation > GINS DNA replication fork maintenance complex > component SLD5 (1):
- LOC102596612 (DNA replication complex GINS protein SLD5)
